Organism: Mus musculus (translated from human by orthology)
Modification: phosphorylation

Substrates and sites (the sources may list a subunit or partner of the modifying enzyme):
- Map2k1: Ser218 [dbPTM; PMID 8131746]; Ser222 [dbPTM; PMID 17192257, 8131746]
- Map2k2: Ser222 [NCI-PID, REACH, SIGNOR, dbPTM; PMID 10327068, 10567369, 10969079, 11136732, 11948414, 12750173, 12920017, 15342917, 15466214, 16129686, 18799465, 19219045, 19541618, 32471307, 7898932, 8157000, 8223433, 8607979, 8933152, 17116858, 18669648, 19369195]
- Myc: Thr8 [PhosphoSite, dbPTM; PMID 9315742]

Enzyme: Zhx2
Protein name: Zinc fingers and homeoboxes protein 2